D-gluconate degradation in Chelonoidis abingdonii

Class: Carbohydrate acid metabolism. Proteins placed by automatic annotation (unreviewed entries).

Member: gluconokinase (EC 2.7.1.12). Genes: IDNK (A0A8C0GXJ7)
  D-gluconate + ATP = 6-phospho-D-gluconate + ADP + H(+) [RHEA:19433]
